Inositol phosphate metabolism - Acinetobacter colistiniresistens
KEGG pathway acoi00562
Organism: Acinetobacter colistiniresistens (Prokaryotes > Bacteria > other Gammaproteobacteria > Acinetobacter)
Derived from the reference map by orthology, which does not show that the pathway is active here.
Class: Metabolism > Carbohydrate metabolism

Reactions:
- 1D-myo-Inositol 3-phosphate => myo-Inositol. 1D-myo-Inositol 3-phosphate + H2O <=> myo-Inositol + Orthophosphate (R01187, EC 3.1.3.25). Catalysed by myo-inositol-1(or 4)-monophosphatase: NQU59_05445.
- 1-Phosphatidyl-D-myo-inositol => Inositol 1-phosphate. 1-Phosphatidyl-D-myo-inositol + H2O <=> Inositol 1-phosphate + 1,2-Diacyl-sn-glycerol (R03332, EC 3.1.4.3). Catalysed by phospholipase C: NQU59_03105, NQU59_11835.
- Inositol 1-phosphate => myo-Inositol. Inositol 1-phosphate + H2O <=> myo-Inositol + Orthophosphate (R01185, EC 3.1.3.25). Catalysed by myo-inositol-1(or 4)-monophosphatase: NQU59_05445.
- 3-Oxopropanoate => Acetyl-CoA. 3-Oxopropanoate + CoA + NAD+ <=> Acetyl-CoA + CO2 + NADH + H+ (R00705, EC 1.2.1.18, 1.2.1.27). Catalysed by malonate-semialdehyde dehydrogenase (acetylating) / methylmalonate-semialdehyde dehydrogenase: NQU59_02840.
- 3-Oxopropanoate => Acetyl-CoA. 3-Oxopropanoate + CoA + NADP+ <=> Acetyl-CoA + CO2 + NADPH + H+ (R00706, EC 1.2.1.18). Catalysed by malonate-semialdehyde dehydrogenase (acetylating) / methylmalonate-semialdehyde dehydrogenase: NQU59_02840.
- Glycerone phosphate => D-Glyceraldehyde 3-phosphate. D-Glyceraldehyde 3-phosphate <=> Glycerone phosphate (R01015, EC 5.3.1.1). Catalysed by triosephosphate isomerase (TIM): tpiA (NQU59_01680).
- myo-Inositol 4-phosphate => myo-Inositol. myo-Inositol 4-phosphate + H2O <=> myo-Inositol + Orthophosphate (R01186, EC 3.1.3.25). Catalysed by myo-inositol-1(or 4)-monophosphatase: NQU59_05445.
